Target: RASD2
Organism: Homo sapiens
Evidence: text mining, prediction, high-throughput screens or automatic expansion of pathway diagrams; not curated as such by hand
Identifier: Q96D21
Protein name: GTP-binding protein Rhes

Text-mined or predicted regulation:
- Transcription factors without a cited paper, each regulates transcription of RASD2: CEBPA, CTCF, EGR1, ETS1, FOS, HNF4A, MITF, SOX2, STAT1, ZNF263 [PAZAR, DoRothEA confidence D]; ZC3H8 [ReMap, DoRothEA confidence D]